# Endometrial cancer - Pteropus vampyrus (large flying fox)
KEGG pathway pvp05213
Organism: Pteropus vampyrus (large flying fox) (Eukaryotes > Animals > Mammals > Chiroptera)
Genes are placed on KEGG's reference pathway by orthology. The organism may not use every step.
Class: Human Diseases > Cancer: specific types

## Interactions and regulation (reference wiring, genes placed by orthology)
- PTEN has lost its interaction with Phosphatidylinositol-3,4,5-trisphosphate.
- EGF activates 105306141 [EGFR].
- 105306141 [EGFR] activates PIK3CD group (PIK3CD, PIK3CA, PIK3CB, PIK3R2, PIK3R1, 105297140 [PIK3R1_2_3]) and GRB2.
- GRB2 activates SOS1/SOS2.
- SOS1/SOS2 activates HRAS/KRAS/NRAS.
- HRAS/KRAS/NRAS activates BRAF/RAF1/ARAF.
- BRAF/RAF1/ARAF activates MAP2K1/MAP2K2 by phosphorylation.
- MAP2K1/MAP2K2 activates MAPK1/MAPK3 by phosphorylation.
- MAPK1/MAPK3 activates ELK1 by phosphorylation.
- PIK3CD group is linked to PDPK1 and ILK via Phosphatidylinositol-3,4,5-trisphosphate.
- ILK activates AKT3/AKT1/105300159 [AKT] by phosphorylation.
- AKT3/AKT1/105300159 [AKT] inhibits CASP9, BAD and FOXO3 by phosphorylation.
- PDPK1 activates AKT3/AKT1/105300159 [AKT] by phosphorylation.
- KRAS activates BRAF/RAF1/ARAF.
- The complex of AXIN1/AXIN2 + GSK3B + APC/APC2 has lost its interaction with CTNNB1.
- CTNNB1 activates TCF7 group (TCF7, TCF7L1, TCF7L2, LEF1).
- TCF7 group induces expression of MYC and 105307128 [CCND1].
- TP53 has lost its interaction with CDKN1A, GADD45A/GADD45G/GADD45B, BAX, 105301000 [BAK]/111728746 [BAK], DDB2 and POLK.

## Genes
- PIK3CD (105307215): phosphatidylinositol 4,5-bisphosphate 3-kinase catalytic subunit delta isoform isoform X1 [K00922; EC 2.7.1.153]
- PIK3CA (105307575): phosphatidylinositol 4,5-bisphosphate 3-kinase catalytic subunit alpha isoform [K00922; EC 2.7.1.153]
- PIK3CB (105308956): phosphatidylinositol 4,5-bisphosphate 3-kinase catalytic subunit beta isoform isoform X2 [K00922; EC 2.7.1.153]
- PTEN (105293112): phosphatidylinositol 3,4,5-trisphosphate 3-phosphatase and dual-specificity protein phosphatase PTEN isoform X2 [K01110; EC 3.1.3.16, 3.1.3.48, 3.1.3.67]
- APC (105295478): adenomatous polyposis coli protein isoform X3 [K02085]
- APC2 (105302259): adenomatous polyposis coli protein 2 [K02085]
- CTNNB1 (105290328): catenin beta-1 [K02105]
- AXIN1 (105303252): axin-1 isoform X1 [K02157]
- BAD (105297848): bcl2-associated agonist of cell death [K02158]
- BAX (105301762): apoptosis regulator BAX isoform X1 [K02159]
- TCF7 (105293567): transcription factor 7 isoform X2 [K02620]
- PIK3R2 (105296605): phosphatidylinositol 3-kinase regulatory subunit beta [K02649]
- 105297140: phosphatidylinositol 3-kinase regulatory subunit gamma isoform X1 [K02649]
- PIK3R1 (105299371): phosphatidylinositol 3-kinase regulatory subunit alpha isoform X3 [K02649]
- HRAS (105305933): GTPase HRas isoform X1 [K02833]
- GSK3B (105301304): glycogen synthase kinase-3 beta isoform X1 [K03083; EC 2.7.11.26]
- SOS1 (105292949): son of sevenless homolog 1 isoform X1 [K03099]
- SOS2 (105309535): son of sevenless homolog 2 [K03099]
- POLK (105302177): DNA polymerase kappa isoform X1 [K03511; EC 2.7.7.7]
- EGF (105293045): LOW QUALITY PROTEIN: pro-epidermal growth factor [K04357]
- 105306141: epidermal growth factor receptor-like [K04361; EC 2.7.10.1]
- GRB2 (105293353): growth factor receptor-bound protein 2 isoform X1 [K04364]
- BRAF (105291659): serine/threonine-protein kinase B-raf isoform X1 [K04365; EC 2.7.11.1]
- RAF1 (105299021): RAF proto-oncogene serine/threonine-protein kinase isoform X1 [K04366; EC 2.7.11.1]
- MAP2K1 (105309827): dual specificity mitogen-activated protein kinase kinase 1 isoform X1 [K04368; EC 2.7.12.2]
- MAP2K2 (105306744): dual specificity mitogen-activated protein kinase kinase 2 [K04369; EC 2.7.12.2]
- MAPK1 (105289326): mitogen-activated protein kinase 1 isoform X2 [K04371; EC 2.7.11.24]
- MAPK3 (105304566): mitogen-activated protein kinase 3 isoform X1 [K04371; EC 2.7.11.24]
- ELK1 (105305461): ETS domain-containing protein Elk-1 isoform X1 [K04375]
- MYC (105292561): myc proto-oncogene protein [K04377]
- AXIN2 (105297749): axin-2 [K04385]
- CASP9 (105294412): caspase-9 [K04399; EC 3.4.22.62]
- GADD45A (105295887): growth arrest and DNA damage-inducible protein GADD45 alpha [K04402]
- GADD45G (105300252): growth arrest and DNA damage-inducible protein GADD45 gamma [K04402]
- GADD45B (105300424): growth arrest and DNA damage-inducible protein GADD45 beta [K04402]
- TP53 (105291226): cellular tumor antigen p53 isoform X1 [K04451]
- AKT3 (105298702): RAC-gamma serine/threonine-protein kinase isoform X1 [K04456; EC 2.7.11.1]
- 105300159: RAC-beta serine/threonine-protein kinase isoform X2 [K04456; EC 2.7.11.1]
- AKT1 (105303899): RAC-alpha serine/threonine-protein kinase [K04456; EC 2.7.11.1]
- TCF7L1 (105298541): transcription factor 7-like 1 isoform X1 [K04490]
- TCF7L2 (105291480): transcription factor 7-like 2 isoform X8 [K04491]
- LEF1 (105293004): lymphoid enhancer-binding factor 1 isoform X1 [K04492]
- 105307128: G1/S-specific cyclin-D1 [K04503]
- ERBB2 (105307498): receptor tyrosine-protein kinase erbB-2 [K05083; EC 2.7.10.1]
- CDH1 (105305756): cadherin-1 isoform X1 [K05689]
- CTNNA2 (105290711): catenin alpha-2 isoform X1 [K05691]
- CTNNA3 (105301701): catenin alpha-3 [K05691]
- CTNNA1 (105306994): catenin alpha-1 [K05691]
- ILK (105309085): integrin-linked protein kinase isoform X1 [K06272; EC 2.7.11.1]
- PDPK1 (105303144): 3-phosphoinositide-dependent protein kinase 1 [K06276; EC 2.7.11.1]
- CDKN1A (105288383): cyclin-dependent kinase inhibitor 1 [K06625]
- KRAS (105294059): GTPase KRas isoform X2 [K07827]
- NRAS (105296550): GTPase NRas isoform X1 [K07828]
- MLH1 (105288725): DNA mismatch repair protein Mlh1 [K08734]
- ARAF (105305459): serine/threonine-protein kinase A-Raf isoform X8 [K08845; EC 2.7.11.1]
- FOXO3 (105295250): forkhead box protein O3 [K09408]
- DDB2 (105290030): DNA damage-binding protein 2 isoform X1 [K10140]
- 105301000: bcl-2 homologous antagonist/killer [K14021]
- 111728746: bcl-2 homologous antagonist/killer-like [K14021]
